# Ciclev10018130m.g targets (part 2 of 2)

Organism: Citrus clementina
Source: PlantRegMap
Method: promoter scan with the factor's binding motif, no further support

Genes with the motif in their promoter, continued:
Ciclev10020963m.g, Ciclev10003616m.g, Ciclev10021713m.g, Ciclev10024528m.g, Ciclev10030948m.g, Ciclev10027538m.g, Ciclev10009260m.g, Ciclev10031182m.g, Ciclev10017579m.g, Ciclev10024566m.g, Ciclev10007588m.g, Ciclev10024312m.g, Ciclev10030173m.g, Ciclev10030288m.g, Ciclev10023536m.g, Ciclev10023537m.g, Ciclev10023980m.g, Ciclev10003259m.g, Ciclev10011094m.g, Ciclev10010918m.g, Ciclev10025460m.g, Ciclev10032982m.g, Ciclev10023501m.g, Ciclev10003243m.g, Ciclev10018885m.g,
Ciclev10005858m.g, Ciclev10019677m.g, Ciclev10032828m.g, Ciclev10010564m.g, Ciclev10007471m.g, Ciclev10029706m.g, Ciclev10026850m.g, Ciclev10003445m.g, Ciclev10011934m.g, Ciclev10026829m.g, Ciclev10026999m.g, Ciclev10022731m.g, Ciclev10013756m.g, Ciclev10012736m.g, Ciclev10024148m.g, Ciclev10004847m.g, Ciclev10007630m.g, Ciclev10010550m.g, Ciclev10013300m.g, Ciclev10023701m.g, Ciclev10013699m.g, Ciclev10023217m.g, Ciclev10012374m.g, Ciclev10032202m.g, Ciclev10011620m.g,
Ciclev10018449m.g, Ciclev10009812m.g, Ciclev10031630m.g, Ciclev10027093m.g, Ciclev10026655m.g, Ciclev10009206m.g, Ciclev10012716m.g, Ciclev10031192m.g, Ciclev10018563m.g, Ciclev10009140m.g, Ciclev10022224m.g, Ciclev10023390m.g, Ciclev10006241m.g, Ciclev10003702m.g, Ciclev10017527m.g, Ciclev10013772m.g, Ciclev10010214m.g, Ciclev10031264m.g, Ciclev10024924m.g, Ciclev10009733m.g, Ciclev10010064m.g, Ciclev10004433m.g, Ciclev10022594m.g, Ciclev10022791m.g, Ciclev10024581m.g,
Ciclev10014183m.g, Ciclev10029999m.g, Ciclev10021567m.g, Ciclev10030132m.g, Ciclev10000685m.g, Ciclev10010678m.g, Ciclev10027934m.g, Ciclev10002229m.g, Ciclev10025231m.g, Ciclev10017167m.g, Ciclev10033713m.g, Ciclev10001766m.g, Ciclev10016804m.g, Ciclev10000205m.g, Ciclev10013327m.g, Ciclev10024589m.g, Ciclev10014282m.g, Ciclev10004329m.g, Ciclev10005872m.g, Ciclev10014172m.g, Ciclev10013888m.g, Ciclev10024188m.g, Ciclev10029506m.g, Ciclev10020855m.g, Ciclev10028528m.g,
Ciclev10020275m.g, Ciclev10015801m.g, Ciclev10031742m.g, Ciclev10031364m.g, Ciclev10021940m.g, Ciclev10028779m.g, Ciclev10018683m.g, Ciclev10013736m.g, Ciclev10009329m.g, Ciclev10014261m.g, Ciclev10027133m.g, Ciclev10031324m.g, Ciclev10021235m.g, Ciclev10027479m.g, Ciclev10006115m.g, Ciclev10016635m.g, Ciclev10015535m.g, Ciclev10005568m.g, Ciclev10017843m.g, Ciclev10033875m.g, Ciclev10033965m.g, Ciclev10001767m.g, Ciclev10019827m.g, Ciclev10000510m.g, Ciclev10017339m.g,
Ciclev10026925m.g, Ciclev10024110m.g, Ciclev10001773m.g, Ciclev10003840m.g, Ciclev10023943m.g, Ciclev10012995m.g, Ciclev10027613m.g, Ciclev10018097m.g, Ciclev10014153m.g, Ciclev10013735m.g, Ciclev10023567m.g, Ciclev10010522m.g, Ciclev10033896m.g, Ciclev10014353m.g, Ciclev10019120m.g, Ciclev10006618m.g, Ciclev10031955m.g, Ciclev10025787m.g, Ciclev10026243m.g, Ciclev10018026m.g, Ciclev10032367m.g, Ciclev10004302m.g, Ciclev10022624m.g, Ciclev10011486m.g, Ciclev10027278m.g,
Ciclev10014540m.g, Ciclev10025207m.g, Ciclev10032655m.g, Ciclev10001597m.g, Ciclev10000034m.g, Ciclev10001133m.g, Ciclev10018200m.g, Ciclev10019657m.g, Ciclev10027425m.g, Ciclev10027752m.g, Ciclev10030927m.g, Ciclev10015241m.g, Ciclev10010692m.g, Ciclev10018428m.g, Ciclev10030341m.g, Ciclev10011563m.g, Ciclev10010231m.g, Ciclev10019387m.g, Ciclev10007505m.g, Ciclev10029362m.g, Ciclev10007747m.g, Ciclev10013940m.g, Ciclev10010742m.g, Ciclev10023596m.g, Ciclev10002261m.g,
Ciclev10010222m.g, Ciclev10004623m.g, Ciclev10027020m.g, Ciclev10030542m.g, Ciclev10017418m.g, Ciclev10028177m.g, Ciclev10009811m.g, Ciclev10009500m.g, Ciclev10008544m.g, Ciclev10007381m.g, Ciclev10018844m.g, Ciclev10033608m.g, Ciclev10031881m.g, Ciclev10024187m.g, Ciclev10005598m.g, Ciclev10019205m.g, Ciclev10023127m.g, Ciclev10004499m.g, Ciclev10013323m.g, Ciclev10033710m.g, Ciclev10017931m.g, Ciclev10032694m.g, Ciclev10032969m.g, Ciclev10014529m.g, Ciclev10002042m.g,
Ciclev10000009m.g, Ciclev10023444m.g, Ciclev10027346m.g, Ciclev10022485m.g, Ciclev10013335m.g, Ciclev10017245m.g, Ciclev10000450m.g, Ciclev10028217m.g, Ciclev10021956m.g, Ciclev10010097m.g, Ciclev10027459m.g, Ciclev10014669m.g, Ciclev10030356m.g, Ciclev10000344m.g, Ciclev10010348m.g, Ciclev10009541m.g, Ciclev10028245m.g, Ciclev10007753m.g, Ciclev10005283m.g, Ciclev10025152m.g, Ciclev10003112m.g, Ciclev10010530m.g, Ciclev10004654m.g, Ciclev10017368m.g, Ciclev10011044m.g,
Ciclev10004081m.g, Ciclev10017823m.g, Ciclev10028610m.g, Ciclev10013972m.g, Ciclev10015184m.g, Ciclev10025496m.g, Ciclev10007118m.g, Ciclev10022640m.g, Ciclev10014843m.g, Ciclev10005973m.g, Ciclev10013656m.g, Ciclev10008878m.g, Ciclev10013807m.g, Ciclev10004399m.g, Ciclev10030914m.g, Ciclev10028481m.g, Ciclev10025956m.g, Ciclev10021683m.g, Ciclev10025194m.g, Ciclev10019005m.g, Ciclev10001422m.g, Ciclev10010175m.g, Ciclev10031060m.g, Ciclev10007762m.g, Ciclev10020053m.g,
Ciclev10012501m.g, Ciclev10027039m.g, Ciclev10010459m.g, Ciclev10003913m.g, Ciclev10032127m.g, Ciclev10029687m.g, Ciclev10003095m.g, Ciclev10027694m.g, Ciclev10019067m.g, Ciclev10033750m.g, Ciclev10017932m.g, Ciclev10033938m.g, Ciclev10006545m.g, Ciclev10008116m.g, Ciclev10018007m.g, Ciclev10032804m.g, Ciclev10003746m.g, Ciclev10024933m.g, Ciclev10010193m.g, Ciclev10013746m.g, Ciclev10028752m.g, Ciclev10022042m.g, Ciclev10019688m.g, Ciclev10020717m.g, Ciclev10033918m.g,
Ciclev10024314m.g, Ciclev10023954m.g, Ciclev10011055m.g, Ciclev10029241m.g, Ciclev10023699m.g, Ciclev10014439m.g, Ciclev10008808m.g, Ciclev10019826m.g, Ciclev10013387m.g, Ciclev10000659m.g, Ciclev10006621m.g, Ciclev10024688m.g, Ciclev10023123m.g, Ciclev10016191m.g, Ciclev10029310m.g, Ciclev10029815m.g, Ciclev10027096m.g, Ciclev10033196m.g, Ciclev10008518m.g, Ciclev10030736m.g, Ciclev10004041m.g, Ciclev10001438m.g, Ciclev10024839m.g, Ciclev10019400m.g, Ciclev10030907m.g,
Ciclev10023890m.g, Ciclev10009986m.g, Ciclev10004478m.g, Ciclev10021681m.g, Ciclev10013687m.g, Ciclev10021087m.g, Ciclev10019673m.g, Ciclev10016785m.g, Ciclev10008166m.g, Ciclev10024982m.g, Ciclev10033956m.g, Ciclev10033449m.g, Ciclev10009109m.g, Ciclev10025347m.g, Ciclev10001596m.g, Ciclev10017475m.g, Ciclev10024687m.g, Ciclev10016599m.g, Ciclev10027131m.g, Ciclev10017958m.g, Ciclev10014313m.g, Ciclev10000029m.g, Ciclev10019185m.g, Ciclev10032402m.g, Ciclev10006738m.g,
Ciclev10032943m.g, Ciclev10033206m.g, Ciclev10003432m.g, Ciclev10011048m.g, Ciclev10030111m.g, Ciclev10024146m.g, Ciclev10006931m.g, Ciclev10003071m.g, Ciclev10011280m.g, Ciclev10029408m.g, Ciclev10011483m.g, Ciclev10025723m.g, Ciclev10027189m.g, Ciclev10010183m.g, Ciclev10025459m.g, Ciclev10011063m.g, Ciclev10018000m.g, Ciclev10023475m.g, Ciclev10033277m.g, Ciclev10000719m.g, Ciclev10005941m.g, Ciclev10018036m.g, Ciclev10011288m.g, Ciclev10029225m.g, Ciclev10009622m.g,
Ciclev10030008m.g, Ciclev10009275m.g, Ciclev10001046m.g, Ciclev10009711m.g, Ciclev10030002m.g, Ciclev10008844m.g, Ciclev10013107m.g, Ciclev10001818m.g, Ciclev10025029m.g, Ciclev10009550m.g, Ciclev10003460m.g, Ciclev10023682m.g, Ciclev10014213m.g, Ciclev10032816m.g, Ciclev10000213m.g, Ciclev10018209m.g, Ciclev10014958m.g, Ciclev10002916m.g, Ciclev10029652m.g, Ciclev10020197m.g, Ciclev10022734m.g, Ciclev10002354m.g, Ciclev10004535m.g, Ciclev10030325m.g, Ciclev10013195m.g,
Ciclev10004007m.g, Ciclev10003317m.g, Ciclev10010412m.g, Ciclev10017689m.g, Ciclev10033578m.g, Ciclev10030619m.g, Ciclev10010358m.g, Ciclev10028138m.g, Ciclev10025057m.g, Ciclev10026848m.g, Ciclev10028125m.g, Ciclev10021689m.g, Ciclev10016786m.g, Ciclev10018707m.g, Ciclev10013405m.g, Ciclev10027222m.g, Ciclev10001979m.g, Ciclev10023401m.g, Ciclev10008000m.g, Ciclev10018957m.g, Ciclev10018182m.g, Ciclev10004118m.g, Ciclev10003694m.g, Ciclev10006396m.g, Ciclev10008862m.g,
Ciclev10014483m.g, Ciclev10010169m.g, Ciclev10002009m.g, Ciclev10010713m.g, Ciclev10031888m.g, Ciclev10005335m.g, Ciclev10004324m.g, Ciclev10007024m.g, Ciclev10031969m.g, Ciclev10001939m.g, Ciclev10006891m.g, Ciclev10003576m.g, Ciclev10030279m.g, Ciclev10001058m.g, Ciclev10006706m.g, Ciclev10016345m.g, Ciclev10013633m.g, Ciclev10019470m.g, Ciclev10013308m.g, Ciclev10006063m.g, Ciclev10033543m.g, Ciclev10016378m.g, Ciclev10028546m.g, Ciclev10025179m.g, Ciclev10014778m.g,
Ciclev10013780m.g, Ciclev10028955m.g, Ciclev10017890m.g, Ciclev10007402m.g, Ciclev10023386m.g, Ciclev10006973m.g, Ciclev10030108m.g, Ciclev10004713m.g, Ciclev10003263m.g, Ciclev10026557m.g, Ciclev10028818m.g, Ciclev10010346m.g, Ciclev10001496m.g, Ciclev10033708m.g, Ciclev10003846m.g, Ciclev10015005m.g, Ciclev10000296m.g, Ciclev10004932m.g, Ciclev10023604m.g, Ciclev10017712m.g, Ciclev10017221m.g, Ciclev10010444m.g, Ciclev10002376m.g, Ciclev10010547m.g, Ciclev10024541m.g,
Ciclev10017652m.g, Ciclev10011190m.g, Ciclev10029250m.g, Ciclev10029617m.g, Ciclev10010140m.g, Ciclev10019565m.g, Ciclev10030886m.g, Ciclev10010987m.g, Ciclev10001886m.g, Ciclev10009394m.g, Ciclev10030411m.g, Ciclev10000250m.g, Ciclev10001250m.g, Ciclev10010009m.g, Ciclev10031090m.g, Ciclev10031722m.g, Ciclev10030080m.g, Ciclev10009594m.g, Ciclev10020368m.g, Ciclev10009975m.g, Ciclev10004207m.g, Ciclev10024593m.g, Ciclev10024388m.g, Ciclev10024089m.g, Ciclev10007378m.g,
Ciclev10004760m.g, Ciclev10029153m.g, Ciclev10014133m.g, Ciclev10031508m.g, Ciclev10017819m.g, Ciclev10010800m.g, Ciclev10028824m.g, Ciclev10032152m.g, Ciclev10012311m.g, Ciclev10033480m.g, Ciclev10003151m.g, Ciclev10006458m.g, Ciclev10003115m.g, Ciclev10004983m.g, Ciclev10007009m.g, Ciclev10013747m.g, Ciclev10017179m.g, Ciclev10015269m.g, Ciclev10028284m.g, Ciclev10018142m.g, Ciclev10025834m.g, Ciclev10024928m.g, Ciclev10011332m.g, Ciclev10009166m.g, Ciclev10010778m.g,
Ciclev10029902m.g, Ciclev10018833m.g, Ciclev10011995m.g, Ciclev10003225m.g, Ciclev10023402m.g, Ciclev10016261m.g, Ciclev10031750m.g, Ciclev10002843m.g, Ciclev10023246m.g, Ciclev10003178m.g, Ciclev10015792m.g, Ciclev10025535m.g, Ciclev10033872m.g, Ciclev10024592m.g, Ciclev10027190m.g, Ciclev10018189m.g, Ciclev10010758m.g, Ciclev10000467m.g, Ciclev10014450m.g, Ciclev10026125m.g, Ciclev10020276m.g, Ciclev10004753m.g, Ciclev10025703m.g, Ciclev10014232m.g, Ciclev10024079m.g,
Ciclev10014120m.g, Ciclev10000605m.g, Ciclev10023656m.g, Ciclev10001325m.g, Ciclev10020420m.g, Ciclev10000085m.g, Ciclev10008169m.g, Ciclev10004705m.g, Ciclev10022902m.g, Ciclev10008068m.g, Ciclev10007604m.g, Ciclev10031677m.g, Ciclev10023167m.g, Ciclev10029893m.g, Ciclev10007087m.g, Ciclev10029281m.g, Ciclev10029967m.g, Ciclev10027979m.g, Ciclev10003625m.g, Ciclev10009985m.g, Ciclev10016302m.g, Ciclev10018876m.g, Ciclev10002994m.g, Ciclev10025045m.g, Ciclev10005073m.g,
Ciclev10019312m.g, Ciclev10026280m.g, Ciclev10022331m.g, Ciclev10022990m.g, Ciclev10009082m.g, Ciclev10004590m.g, Ciclev10023570m.g, Ciclev10008607m.g, Ciclev10007356m.g, Ciclev10009717m.g, Ciclev10023432m.g, Ciclev10020170m.g, Ciclev10012884m.g, Ciclev10033695m.g, Ciclev10027338m.g, Ciclev10026747m.g, Ciclev10028601m.g, Ciclev10006145m.g, Ciclev10030776m.g, Ciclev10008106m.g, Ciclev10011285m.g, Ciclev10013568m.g, Ciclev10030820m.g, Ciclev10018023m.g, Ciclev10024939m.g,
Ciclev10013288m.g, Ciclev10012705m.g, Ciclev10003482m.g, Ciclev10033674m.g, Ciclev10019537m.g, Ciclev10000066m.g, Ciclev10004206m.g, Ciclev10002817m.g, Ciclev10010788m.g, Ciclev10010578m.g, Ciclev10028023m.g, Ciclev10015868m.g, Ciclev10000175m.g, Ciclev10022728m.g, Ciclev10030187m.g, Ciclev10009827m.g, Ciclev10009160m.g, Ciclev10003379m.g, Ciclev10033809m.g, Ciclev10013848m.g, Ciclev10024611m.g, Ciclev10025507m.g, Ciclev10009399m.g, Ciclev10027742m.g, Ciclev10027186m.g,
Ciclev10023851m.g, Ciclev10010409m.g, Ciclev10018804m.g, Ciclev10013411m.g, Ciclev10029482m.g, Ciclev10012818m.g, Ciclev10006972m.g, Ciclev10007513m.g, Ciclev10010146m.g, Ciclev10010493m.g, Ciclev10000069m.g, Ciclev10030571m.g, Ciclev10004011m.g, Ciclev10008593m.g, Ciclev10003544m.g, Ciclev10014224m.g, Ciclev10012623m.g, Ciclev10012547m.g, Ciclev10020324m.g, Ciclev10033998m.g, Ciclev10024745m.g, Ciclev10010057m.g, Ciclev10032834m.g, Ciclev10027389m.g, Ciclev10024060m.g,
Ciclev10029564m.g, Ciclev10013073m.g, Ciclev10018222m.g, Ciclev10010008m.g, Ciclev10033190m.g, Ciclev10028099m.g, Ciclev10013441m.g, Ciclev10006293m.g, Ciclev10002425m.g, Ciclev10001116m.g, Ciclev10013108m.g, Ciclev10026994m.g, Ciclev10018016m.g, Ciclev10002409m.g, Ciclev10000159m.g, Ciclev10003030m.g, Ciclev10031586m.g, Ciclev10025744m.g, Ciclev10025762m.g, Ciclev10003265m.g, Ciclev10030031m.g, Ciclev10003429m.g, Ciclev10016034m.g, Ciclev10020446m.g, Ciclev10033258m.g,
Ciclev10010774m.g, Ciclev10010683m.g, Ciclev10018517m.g, Ciclev10028516m.g, Ciclev10029205m.g, Ciclev10015069m.g, Ciclev10007883m.g, Ciclev10030364m.g, Ciclev10022993m.g, Ciclev10033801m.g, Ciclev10000216m.g, Ciclev10031026m.g, Ciclev10013391m.g, Ciclev10004152m.g, Ciclev10010896m.g, Ciclev10013886m.g, Ciclev10018820m.g, Ciclev10012768m.g, Ciclev10014723m.g, Ciclev10017793m.g, Ciclev10022675m.g, Ciclev10006634m.g, Ciclev10029900m.g, Ciclev10032722m.g, Ciclev10030655m.g,
Ciclev10032624m.g, Ciclev10000736m.g, Ciclev10004188m.g, Ciclev10008568m.g, Ciclev10021083m.g, Ciclev10013761m.g, Ciclev10009955m.g, Ciclev10014997m.g, Ciclev10017720m.g, Ciclev10031113m.g, Ciclev10033184m.g, Ciclev10030657m.g, Ciclev10031737m.g, Ciclev10013806m.g, Ciclev10009223m.g, Ciclev10014058m.g, Ciclev10019740m.g, Ciclev10017824m.g, Ciclev10025417m.g, Ciclev10027726m.g, Ciclev10011323m.g, Ciclev10004034m.g, Ciclev10029094m.g, Ciclev10030726m.g, Ciclev10028471m.g,
Ciclev10010455m.g, Ciclev10017306m.g, Ciclev10006755m.g, Ciclev10020581m.g, Ciclev10023801m.g, Ciclev10022536m.g, Ciclev10031032m.g, Ciclev10027755m.g, Ciclev10015838m.g, Ciclev10012148m.g, Ciclev10025093m.g, Ciclev10000720m.g, Ciclev10023747m.g, Ciclev10001069m.g, Ciclev10033559m.g, Ciclev10018538m.g, Ciclev10008900m.g, Ciclev10017632m.g, Ciclev10006761m.g, Ciclev10007103m.g, Ciclev10007818m.g, Ciclev10022248m.g, Ciclev10023781m.g, Ciclev10022039m.g, Ciclev10022090m.g,
Ciclev10025728m.g, Ciclev10028796m.g, Ciclev10033314m.g, Ciclev10024101m.g, Ciclev10023532m.g, Ciclev10014962m.g, Ciclev10018514m.g, Ciclev10012757m.g, Ciclev10030877m.g, Ciclev10019819m.g, Ciclev10003270m.g, Ciclev10011217m.g, Ciclev10030196m.g, Ciclev10027680m.g, Ciclev10028858m.g, Ciclev10017261m.g, Ciclev10027678m.g, Ciclev10023800m.g, Ciclev10020460m.g, Ciclev10030514m.g, Ciclev10016066m.g, Ciclev10024428m.g, Ciclev10000612m.g, Ciclev10021371m.g, Ciclev10029287m.g,
Ciclev10017513m.g, Ciclev10023598m.g, Ciclev10027066m.g, Ciclev10012971m.g, Ciclev10010391m.g, Ciclev10025103m.g, Ciclev10002416m.g, Ciclev10002801m.g, Ciclev10023286m.g, Ciclev10010746m.g, Ciclev10019383m.g, Ciclev10029167m.g, Ciclev10026865m.g, Ciclev10018750m.g, Ciclev10009314m.g, Ciclev10018622m.g, Ciclev10004441m.g, Ciclev10025167m.g, Ciclev10018329m.g, Ciclev10025979m.g, Ciclev10014124m.g, Ciclev10014944m.g, Ciclev10009540m.g, Ciclev10007196m.g, Ciclev10003968m.g,
Ciclev10000940m.g, Ciclev10025690m.g, Ciclev10014352m.g, Ciclev10013130m.g, Ciclev10028300m.g, Ciclev10029783m.g, Ciclev10033156m.g, Ciclev10003203m.g, Ciclev10010266m.g, Ciclev10002747m.g, Ciclev10027776m.g, Ciclev10009957m.g, Ciclev10013509m.g, Ciclev10032468m.g, Ciclev10010670m.g, Ciclev10029520m.g, Ciclev10025244m.g, Ciclev10000704m.g, Ciclev10013784m.g, Ciclev10027698m.g, Ciclev10007857m.g, Ciclev10023610m.g, Ciclev10002903m.g, Ciclev10030817m.g, Ciclev10024609m.g,
Ciclev10011973m.g, Ciclev10012900m.g, Ciclev10026281m.g, Ciclev10005943m.g, Ciclev10009036m.g, Ciclev10007291m.g, Ciclev10020911m.g, Ciclev10019014m.g, Ciclev10017924m.g, Ciclev10029936m.g, Ciclev10016038m.g, Ciclev10014475m.g, Ciclev10003185m.g, Ciclev10010858m.g, Ciclev10028129m.g, Ciclev10010956m.g, Ciclev10031872m.g, Ciclev10018357m.g, Ciclev10009364m.g, Ciclev10031826m.g, Ciclev10005574m.g, Ciclev10016492m.g, Ciclev10021316m.g, Ciclev10014556m.g, Ciclev10029965m.g,
Ciclev10030825m.g, Ciclev10023282m.g, Ciclev10003083m.g, Ciclev10004574m.g, Ciclev10003764m.g, Ciclev10006393m.g, Ciclev10011153m.g, Ciclev10007934m.g, Ciclev10001195m.g, Ciclev10016511m.g, Ciclev10012055m.g, Ciclev10016120m.g, Ciclev10016241m.g, Ciclev10031049m.g, Ciclev10031077m.g, Ciclev10017395m.g, Ciclev10018115m.g, Ciclev10028120m.g, Ciclev10029866m.g, Ciclev10018525m.g, Ciclev10003392m.g, Ciclev10014973m.g, Ciclev10017743m.g, Ciclev10010445m.g, Ciclev10017750m.g,
Ciclev10001454m.g, Ciclev10016917m.g, Ciclev10002028m.g, Ciclev10023863m.g, Ciclev10029992m.g, Ciclev10015469m.g
